# Carbohydrate metabolism > starch metabolism > granule initiation > initiation factor (PTST2)

Organism: Zea mays
Source: MapMan bin assignment (MapMan store resource 537)

Genes assigned to this bin (2):
- LOC103643820 (5'-AMP-activated protein kinase-related)
- LOC103625980 (protein FLOURY ENDOSPERM 6, chloroplastic)

Identifier: 3.2.1.1
Parent bin: Carbohydrate metabolism > starch metabolism > granule initiation
